Pathway: Phosphonate and phosphinate metabolism - Rhodocytophaga rosea
KEGG pathway rhoz00440
Organism: Rhodocytophaga rosea (Prokaryotes > Bacteria > Bacteroidota > Rhodocytophaga)
Projected from a reference pathway through KEGG orthologs, so not all of it need apply to this organism.
Class: Metabolism > Metabolism of other amino acids

Reactions
alpha-D-Ribose 1,2-cyclic phosphate 5-phosphate => D-Ribose 1,5-bisphosphate. alpha-D-Ribose 1,2-cyclic phosphate 5-phosphate + H2O <=> D-Ribose 1,5-bisphosphate (R10205, EC 3.1.4.55). Catalysed by phosphoribosyl 1,2-cyclic phosphate phosphodiesterase: GXP67_18135.
(2-Amino-1-hydroxyethyl)phosphonate => Glycine. (2-Amino-1-hydroxyethyl)phosphonate + Oxygen <=> Glycine + Orthophosphate (R10722, EC 1.13.11.78). Catalysed by 2-amino-1-hydroxyethylphosphonate dioxygenase (glycine-forming): GXP67_25885.
